Protein biosynthesis > organelle machinery > plastidial ribosome > plastidial ribosome-associated proteins > ribosome biogenesis factor (RsgA)
Malus domestica, MapMan bin assignment (PLAZA 5.0)

Identifier: 17.7.2.3.4
Parent bin: Protein biosynthesis > organelle machinery > plastidial ribosome > plastidial ribosome-associated proteins

Genes assigned to this bin (1):
- MD13G1117100
